Fatty acid beta-oxidation in Alternaria burnsii

Class: Lipid metabolism. Proteins placed by automatic annotation (unreviewed entries).

Member: enoyl-CoA hydratase 2 (EC 4.2.1.119); (3R)-hydroxyacyl-CoA dehydrogenase (EC 1.1.1.n12). Genes: GT037_001325 (A0A8H7BEU9)
  a (3R)-3-hydroxyacyl-CoA = a (2E)-enoyl-CoA + H2O [RHEA:26526]
  a (3R)-3-hydroxyacyl-CoA + NAD(+) = a 3-oxoacyl-CoA + NADH + H(+) [RHEA:32711]
Other members. Genes: GT037_008190 (A0A8H7B238), GT037_009738 (A0A8H7B3M9)
